MapMan bin: Cellular respiration > glycolysis > cytosolic glycolysis > glyceraldehyde 3-phosphate dehydrogenase activities > NADP-dependent glyceraldehyde 3-phosphate dehydrogenase
Species: Trochodendron aralioides
Database: MapMan bin assignment (PLAZA 5.0)
Identifier: 2.1.1.4.2
Parent bin: Cellular respiration > glycolysis > cytosolic glycolysis > glyceraldehyde 3-phosphate dehydrogenase activities

Genes assigned to this bin (2):
- TAR625G1014
- TAR636G3682
